L-cysteine biosynthesis in Aliivibrio wodanis

Class: Amino-acid biosynthesis. Proteins placed by automatic annotation (unreviewed entries).

Sub-pathway: L-cysteine from L-serine
Step 1 of 2: serine O-acetyltransferase (EC 2.3.1.30). Genes: cysE (AWOD_I_0254, A0A090KFE9)
  L-serine + acetyl-CoA = O-acetyl-L-serine + CoA [RHEA:24560]
Step 2 of 2: cysteine synthase (EC 2.5.1.47). Genes: cysK (AWOD_I_2013, A0A090IRV8)
  O-acetyl-L-serine + hydrogen sulfide = L-cysteine + acetate [RHEA:14829]
